L-methionine biosynthesis via de novo pathway in Actinobacillus lignieresii

Class: Amino-acid biosynthesis. Proteins placed by automatic annotation (unreviewed entries).

Sub-pathway: L-homoserine from L-aspartate
Step 1 of 3: aspartate kinase (EC 2.7.2.4). Genes: lysC (NCTC4191_00661, A0A380TUT1)
  L-aspartate + ATP = 4-phospho-L-aspartate + ADP [RHEA:23776]
Step 1 of 3: aspartate kinase (EC 2.7.2.4); homoserine dehydrogenase (EC 1.1.1.3). Genes: thrA (NCTC4191_01124, A0A380TYG6)
  L-aspartate + ATP = 4-phospho-L-aspartate + ADP [RHEA:23776]
  L-homoserine + NAD(+) = L-aspartate 4-semialdehyde + NADH + H(+) [RHEA:15757]
  L-homoserine + NADP(+) = L-aspartate 4-semialdehyde + NADPH + H(+) [RHEA:15761]
Step 2 of 3: aspartate-semialdehyde dehydrogenase (EC 1.2.1.11). Genes: asd (NCTC4191_00018, A0A380TNP6)
  L-aspartate 4-semialdehyde + phosphate + NADP(+) = 4-phospho-L-aspartate + NADPH + H(+) [RHEA:24284]

Sub-pathway: L-methionine from L-homocysteine (MetE route)
Step 1 of 1: 5-methyltetrahydropteroyltriglutamate--homocysteine S-methyltransferase (EC 2.1.1.14). Genes: metE_3 (NCTC4191_01269, A0A380TY29)
  5-methyltetrahydropteroyltri-L-glutamate + L-homocysteine = tetrahydropteroyltri-L-glutamate + L-methionine [RHEA:21196]

Sub-pathway: O-acetyl-L-homoserine from L-homoserine
Step 1 of 1: homoserine O-acetyltransferase (EC 2.3.1.31). Genes: metX (NCTC4191_00900, A0A380TVE2)
  L-homoserine + acetyl-CoA = O-acetyl-L-homoserine + CoA [RHEA:13701]
